N(7)-methylguanine-tRNA biosynthesis in Vibrio rumoiensis 1S-45

Class: tRNA modification. Proteins placed by automatic annotation (unreviewed entries).

Member: tRNA (guanine(46)-N(7))-methyltransferase (EC 2.1.1.33). Genes: trmB (A1QC_14305, A0A1E5E4P0)
  guanosine(46) in tRNA + S-adenosyl-L-methionine = N(7)-methylguanosine(46) in tRNA + S-adenosyl-L-homocysteine [RHEA:42708]
